One subsystem of AGORA2 Acinetobacter baumannii AB31, a genome-scale metabolic model of Acinetobacter baumannii AB31, version 2.01: 6 reactions and 5 genes.

1. N-acetylglutamate synthase, EC 2.3.1.1
   Acetyl-CoA + L-glutamate => N-acetyl-L-glutamate(2-) + Coenzyme A + proton  (cytosol)
   Genes: Acinetobacter_baumannii_AB31__.RAST.CDS.1810 or Acinetobacter_baumannii_AB31__.RAST.CDS.940 or Acinetobacter_baumannii_AB31__.RAST.CDS.2568

2. N-acetyl-g-glutamyl-phosphate reductase, EC 1.2.1.38
   2-acetamido-5-oxopentanoate + Nicotinamide adenine dinucleotide phosphate + hydrogenphosphate <=> N-acetyl-L-gamma-glutamyl phosphate(3-) + proton + Nicotinamide adenine dinucleotide phosphate - reduced  (cytosol)
   Genes: Acinetobacter_baumannii_AB31__.RAST.CDS.741

3. L-Glutamate 5-Semialdehyde Dehydratase (Spontaneous)
   L-Glutamate 5-semialdehyde => 1-Pyrroline-5-carboxylate + Water + proton  (cytosol)

4. ornithine carbamoyltransferase, EC 2.1.3.3
   Carbamoyl phosphate + Ornithine <=> L-citrulline + proton + hydrogenphosphate  (cytosol)
   Genes: Acinetobacter_baumannii_AB31__.RAST.CDS.663

5. Ornithine Decarboxylase, EC 4.1.1.17
   proton + Ornithine => Carbon dioxide + Putrescine  (cytosol)

6. Spermidine Synthase, EC 2.5.1.16
   S-Adenosylmethioninamine + Putrescine => 5-Methylthioadenosine + proton + Spermidine  (cytosol)

Genes: Acinetobacter_baumannii_AB31__.RAST.CDS.1810, Acinetobacter_baumannii_AB31__.RAST.CDS.940, Acinetobacter_baumannii_AB31__.RAST.CDS.2568, Acinetobacter_baumannii_AB31__.RAST.CDS.741, Acinetobacter_baumannii_AB31__.RAST.CDS.663

Subsystem: Urea cycle